D-myo-inositol (1,4,5)-trisphosphate biosynthesis

Organism: Chromochloris zofingiensis
Source: CzofingiensisCyc enzyme list, placed on PMN pathways by enzyme name (computationally predicted pathway/genome database)

Identifier: PWY-6351
Synonyms: IP3 biosynthesis
Pathway class: Cyclitol Biosynthesis
Linked pathways: D-myo-inositol (1,4,5)-trisphosphate -> D-myo-inositol (1,3,4)-trisphosphate biosynthesis; myo-inositol -> myo-inositol biosynthesis
Evidence in the reference record: computational

Summary (from the reference record of this pathway):
General Background myo-Inositol-containing phospholipids play an important role in the control of cellular functions within eukaryotic cells, being part of the intracellular signal transductions pathways from various regulators, including hormones, neurotransmitters, growth factors, and serum [PMID 164246]. When these regulators interact with their receptors in cell membranes, they induce the hydrolysis of certain phosphoinositides to produce second messenger molecules. A particularly important reaction is the cleavage of 1-phosphatidyl-1D-myo-inositol 4,5-bisphosphate, which produces two important secondary messaengers. One of the cleavage products, D-myo-inositol (1,4,5)-trisphosphate, mobilizes Ca2+ ions from intracellular vesicular stores [PMID 6605482, 6146314] while the other product, 1,2-diacyl-sn-glycerol, activates protein kinase C [PMID 438153, 6232463], resulting in a variety of biochemical and pharmacological responses. The second messengers derived from inositol phospholipids are crucial for initiation of cellular activation, proliferation, differentiation and apoptosis. Variability in the sensitivity of individual receptors to D-myo-inositol (1,4,5)-trisphosphate is a key factor that determines whether transient fluxes of Ca2+ release are destined to remain a localized phenomenon, or instead are recruited to produce calcium waves that sweep across the cell. About This Pathway Phosphatidylinositol is synthesized from CDP-diacylglycerol and myo-inositol by phosphatidylinositol synthase. This compound can be phosphorylated by several kinases. In this pathway, it is converted by phosphatidylinositol 4-kinase enzymes to phosphatidylinositol 4-phosphate, which is phosphorylated again by phosphatidylinositol-4-phosphate 5-kinases to form phosphatidylinositol 4,5-bisphosphate. Even though it has been shown that phosphatidylinositol 4,5-bisphosphate is also synthesized from phosphatidylinositol 5-phosphate [PMID 9367159], it is generally accepted that the majority of the phosphatidylinositol 4,5-bisphosphate in mammalian cells comes from phosphatidylinositol 4-phosphate phosphorylation [PMID 12897244]. The last step in this pathway, which is the most important, is catalyzed by phospholipase C enzymes. These enzymes, acting in response to receptor activation, cleave phosphatidylinositol-4,5-bisphosphate to 1,2-diacylglycerol (DAG) and D-myo-inositol (1,4,5)-trisphosphate (IP3). This signal transduction pathway is common to all eukaryotes, and these enzymes are found from yeast to mammals [PMID 4301226]. However, while yeast only have one or two isoform for each enzyme, mammals have very many isoforms (not all of which are presented here) that are expressed in different tissues and under different circumstances. The presence of so many isoforms enables the transducton of multiple signals without interference in complex networks of signaling cascades that are not yet well understood [PMID 18341203]. For example, humans have at least four isoforms of phosphatidylinositol 4-kinase, four isoforms of phosphatidylinositol-4-phosphate 5-kinase, and eleven isoforms of phospholipase C enzymes that belong to at least six distinct classes [PMID 11395409, 12117804, 17895620].

Reaction steps:
1. a CDP-diacylglycerol + myo-inositol => a 1-phosphatidyl-1D-myo-inositol + CMP + H+ (EC 2.7.8.11; 2.7.8.11-RXN)
   enzyme: phosphatidylinositol synthase, encoded by Cz17g13240, Cz01g00060
2. a 1-phosphatidyl-1D-myo-inositol + ATP => a 1-phosphatidyl-1D-myo-inositol 4-phosphate + ADP + H+ (EC 2.7.1.67; 1-PHOSPHATIDYLINOSITOL-KINASE-RXN)
   enzyme: phosphatidylinositol 4-kinase, encoded by Cz02g41200, Cz03g02230, Cz05g29280, Cz08g21050
3. a 1-phosphatidyl-1D-myo-inositol 4-phosphate + ATP => a 1-phosphatidyl-1D-myo-inositol 4,5-bisphosphate + ADP + H+ (EC 2.7.1.68; 2.7.1.68-RXN)
   enzyme: phosphatidylinositol 4 phosphate 5 kinase, encoded by Cz14g01260, Cz03g20010, Cz01g45250, Cz16g19080, Cz15g19070, Cz08g22130
4. a 1-phosphatidyl-1D-myo-inositol 5-phosphate + ATP => a 1-phosphatidyl-1D-myo-inositol 4,5-bisphosphate + ADP + H+ (EC 2.7.1.149; 2.7.1.149-RXN)
   no enzyme is linked to this step in the database
5. a 1-phosphatidyl-1D-myo-inositol 4,5-bisphosphate + H2O => a 1,2-diacyl-sn-glycerol + D-myo-inositol (1,4,5)-trisphosphate + H+ (EC 3.1.4.11; 3.1.4.11-RXN)
   no enzyme is linked to this step in the database
   follows step 3

Genes (12): Cz17g13240, Cz01g00060, Cz02g41200, Cz03g02230, Cz05g29280, Cz08g21050, Cz14g01260, Cz03g20010, Cz01g45250, Cz16g19080, Cz15g19070, Cz08g22130
